Organism: Erythrobacter mangrovi. Proteins placed by automatic annotation (unreviewed entries).

Sub-pathway: L-kynurenine from L-tryptophan
Step 1 of 2: tryptophan 2,3-dioxygenase (EC 1.13.11.11). Genes: kynA (HQR01_06580, A0A7D4C3T4)
  L-tryptophan + O2 = N-formyl-L-kynurenine [RHEA:24536]
Step 2 of 2: arylformamidase (EC 3.5.1.9). Genes: kynB (HQR01_06585, A0A7D4BAK5)
  N-formyl-L-kynurenine + H2O = L-kynurenine + formate + H(+) [RHEA:13009]

Pathway: L-tryptophan degradation via kynurenine pathway (amino-acid degradation) in Erythrobacter mangrovi.
